1,4-dihydroxy-2-naphthoate biosynthesis in Cryobacterium serini

Class: Quinol/quinone metabolism. Proteins placed by automatic annotation (unreviewed entries).

Sub-pathway: 1,4-dihydroxy-2-naphthoate from chorismate
Step 2 of 7: 2-succinyl-5-enolpyruvyl-6-hydroxy-3-cyclohexene-1-carboxylic-acid synthase (EC 2.2.1.9). Genes: menD (E3T51_12135, A0A4V3IWK2)
  isochorismate + 2-oxoglutarate + H(+) = 5-enolpyruvoyl-6-hydroxy-2-succinyl-cyclohex-3-ene-1-carboxylate + CO2 [RHEA:25593]
Step 4 of 7: o-succinylbenzoate synthase (EC 4.2.1.113). Genes: menC (E3T51_12100, A0A4R9BLJ2)
  (1R,6R)-6-hydroxy-2-succinyl-cyclohexa-2,4-diene-1-carboxylate = 2-succinylbenzoate + H2O [RHEA:10196]
Step 6 of 7: 1,4-dihydroxy-2-naphthoyl-CoA synthase (EC 4.1.3.36). Genes: menB (E3T51_14755, A0A4V3IWE4)
  2-succinylbenzoyl-CoA + H(+) = 1,4-dihydroxy-2-naphthoyl-CoA + H2O [RHEA:26562]
